Siroheme biosynthesis in Melioribacter roseus P3M-2

Class: Porphyrin-containing compound metabolism. Proteins placed by automatic annotation (unreviewed entries).

Sub-pathway: sirohydrochlorin from precorrin-2
Step 1 of 1: precorrin-2 dehydrogenase (EC 1.3.1.76). Genes: MROS_0865 (I7A2F6)
  precorrin-2 + NAD(+) = sirohydrochlorin + NADH + 2 H(+) [RHEA:15613]
